# Arginine biosynthesis - Saccharomyces eubayanus
KEGG pathway seub00220
Organism: Saccharomyces eubayanus (Eukaryotes > Fungi > Ascomycetes > Saccharomycetes)
Projected from a reference pathway through KEGG orthologs, so not all of it need apply to this organism.
Class: Metabolism > Amino acid metabolism

## Ornithine biosynthesis, glutamate => ornithine (module M00028, complete in this genome)
(1) L-Glutamate => N-Acetyl-L-glutamate. Acetyl-CoA + L-Glutamate <=> CoA + N-Acetyl-L-glutamate (R00259, EC 2.3.1.1). Catalysed by amino-acid N-acetyltransferase: DI49_2945; glutamate N-acetyltransferase / amino-acid N-acetyltransferase: DI49_4151.
(2) N-Acetyl-L-glutamate => N-Acetyl-L-glutamate 5-phosphate. ATP + N-Acetyl-L-glutamate <=> ADP + N-Acetyl-L-glutamate 5-phosphate (R02649, EC 2.7.2.8). Catalysed by N-acetyl-gamma-glutamyl-phosphate reductase / acetylglutamate kinase: DI49_1473.
(3) N-Acetyl-L-glutamate 5-phosphate => N-Acetyl-L-glutamate 5-semialdehyde. N-Acetyl-L-glutamate 5-semialdehyde + Orthophosphate + NADP+ <=> N-Acetyl-L-glutamate 5-phosphate + NADPH + H+ (R03443, EC 1.2.1.38). Catalysed by N-acetyl-gamma-glutamyl-phosphate reductase / acetylglutamate kinase: DI49_1473.
(4) N-Acetyl-L-glutamate 5-semialdehyde => N-Acetylornithine. N-Acetylornithine + 2-Oxoglutarate <=> N-Acetyl-L-glutamate 5-semialdehyde + L-Glutamate (R02283, EC 2.6.1.11). Catalysed by acetylornithine aminotransferase: DI49_2268.
(5) N-Acetylornithine <=> L-Ornithine. N-Acetylornithine + L-Glutamate <=> L-Ornithine + N-Acetyl-L-glutamate (R02282, EC 2.3.1.35). Catalysed by glutamate N-acetyltransferase / amino-acid N-acetyltransferase: DI49_4151.

## Arginine biosynthesis, ornithine => arginine (module M00844, complete in this genome)
(1) Carbamoyl phosphate + L-Ornithine => L-Citrulline. Carbamoyl phosphate + L-Ornithine <=> Orthophosphate + L-Citrulline (R01398, EC 2.1.3.3). Catalysed by ornithine carbamoyltransferase: DI49_2932.
(2) L-Citrulline + L-Aspartate => N-(L-Arginino)succinate. ATP + L-Citrulline + L-Aspartate <=> AMP + Diphosphate + N-(L-Arginino)succinate (R01954, EC 6.3.4.5). Catalysed by argininosuccinate synthase: DI49_2346.
(3) N-(L-Arginino)succinate => L-Arginine + Fumarate. N-(L-Arginino)succinate <=> Fumarate + L-Arginine (R01086, EC 4.3.2.1). Catalysed by argininosuccinate lyase: DI49_2425.

## Ornithine-ammonia cycle (module M00978, partly present)
(1) Ammonia => L-Glutamine. ATP + L-Glutamate + Ammonia <=> ADP + Orthophosphate + L-Glutamine (R00253, EC 6.3.1.2). Catalysed by glutamine synthetase: DI49_5493.
(2) L-Glutamine => Carbamoyl phosphate. 2 ATP + L-Glutamine + HCO3- + H2O <=> 2 ADP + Orthophosphate + L-Glutamate + Carbamoyl phosphate (R00575, EC 6.3.5.5). Catalysed by carbamoyl-phosphate synthase large subunit: DI49_3119; carbamoyl-phosphate synthase small subunit: DI49_5122; carbamoyl-phosphate synthase / aspartate carbamoyltransferase: DI49_2892.
(3) Carbamoyl phosphate => L-Citrulline. Reaction R01398 (DI49_2932), as in step 1 of module M00844.
(4) L-Citrulline => N-(L-Arginino)succinate. Reaction R01954 (DI49_2346), as in step 2 of module M00844.
(5) N-(L-Arginino)succinate => L-Arginine. Reaction R01086 (DI49_2425), as in step 3 of module M00844.
(6) L-Arginine => CO2 + Ammonia. Reaction R13308. No gene is listed for this step.

## Further reactions
- L-Arginine => L-Ornithine + Urea. L-Arginine + H2O <=> L-Ornithine + Urea (R00551, EC 3.5.3.1). Catalysed by arginase: DI49_5352.
- L-Glutamate <=> Ammonia. L-Glutamate + NAD+ + H2O <=> 2-Oxoglutarate + Ammonia + NADH + H+ (R00243, EC 1.4.1.2). Catalysed by glutamate dehydrogenase: DI49_0866.
- L-Glutamate <=> Ammonia. L-Glutamate + NADP+ + H2O <=> 2-Oxoglutarate + Ammonia + NADPH + H+ (R00248, EC 1.4.1.4). Catalysed by glutamate dehydrogenase (NADP+): DI49_5188, DI49_0002.
- L-Glutamine => Ammonia. L-Glutamine + H2O <=> L-Glutamate + Ammonia (R00256, EC 6.3.5.5). Catalysed by carbamoyl-phosphate synthase large subunit: DI49_3119; carbamoyl-phosphate synthase small subunit: DI49_5122; carbamoyl-phosphate synthase / aspartate carbamoyltransferase: DI49_2892.
- Urea <=> Urea-1-carboxylate. ATP + Urea + HCO3- <=> ADP + Orthophosphate + Urea-1-carboxylate (R00774, EC 6.3.4.6). Catalysed by urea carboxylase / allophanate hydrolase: DI49_1233.
- Urea-1-carboxylate => CO2. Urea-1-carboxylate + H2O <=> 2 CO2 + 2 Ammonia (R00005, EC 3.5.1.54). Catalysed by urea carboxylase / allophanate hydrolase: DI49_1233.
- 2-Oxoglutarate => L-Glutamate. L-Alanine + 2-Oxoglutarate <=> Pyruvate + L-Glutamate (R00258, EC 2.6.1.2). Catalysed by alanine transaminase: DI49_3616, DI49_0306.
- 2-Oxoglutarate => L-Glutamate. L-Aspartate + 2-Oxoglutarate <=> Oxaloacetate + L-Glutamate (R00355, EC 2.6.1.1). Catalysed by aspartate aminotransferase, cytoplasmic: DI49_3555; aspartate aminotransferase, mitochondrial: DI49_3270.

## Compounds on the reference map, across all species
CO2; Ammonia; L-Glutamate; 2-Oxoglutarate; L-Aspartate; L-Arginine; L-Glutamine; L-Ornithine; Urea; Fumarate; Carbamoyl phosphate; L-Citrulline; N-Acetylornithine; N-Acetyl-L-glutamate; Urea-1-carboxylate; N-Acetyl-L-glutamate 5-semialdehyde; N-(L-Arginino)succinate; N-Acetyl-L-glutamate 5-phosphate; N-Acetyl-L-citrulline; LysW-L-glutamate; LysW-L-glutamyl 5-phosphate; LysW-L-glutamate 5-semialdehyde; LysW-L-ornithine

## Modules complete in this genome
- Ornithine biosynthesis, glutamate => ornithine (M00028)
- Arginine biosynthesis, ornithine => arginine (M00844)

## Related pathways
- Citrate cycle (TCA cycle); Pyrimidine metabolism; Alanine, aspartate and glutamate metabolism; Arginine and proline metabolism; D-Amino acid metabolism; Nitrogen metabolism
